Organism: Mus musculus (translated from human by orthology)

Regulation collected from pathway and interaction resources:
Nr1d1 (Nuclear receptor subfamily 1 group D member 1) activates [this gene product] [HINT, HPRD, SignaLink3; PMID 15190009, 25703721, 23331499]
Nrl (Neural retina-specific leucine zipper protein) induces transcription of [this gene product] [ExTRI, GEREDB, TRRUST, DoRothEA confidence D; PMID 18294621, 20551322]
Crx (Cone-rod homeobox protein) induces transcription of [this gene product] [TRRUST, DoRothEA confidence D; PMID 18294621]
Binding partners, no direction known: Cdk9 [HPRD, Lit-BM-17, SPIKE; PMID 17255935]; Crx [HINT, HPRD; PMID 15689355, 25703721]; Dhx30 [HPRD, Lit-BM-17, SPIKE; PMID 17255935]; Hdac1 [HPRD, SPIKE; PMID 17255935]; Hdac3 [HPRD, SPIKE; PMID 17255935]; Mybbp1a [HPRD, SPIKE; PMID 17255935]; Ncor1 [HPRD, SPIKE; PMID 17255935]; Rara [HPRD, SPIKE; PMID 10611353, 16713569]; Rbbp4 [HPRD, SPIKE; PMID 17255935]; Rbbp7 [HPRD, SPIKE; PMID 17255935]; Rbl1 [HPRD, SPIKE; PMID 17255935]; Sin3a [HPRD, SPIKE; PMID 17255935]; Tbl3 [HPRD, SPIKE; PMID 17255935]

Target: Nr2e3
Identifier: Q9QXZ7
Protein name: Photoreceptor-specific nuclear receptor